Regulon: LOC101495015 targets
Species: Cicer arietinum
Database: PlantRegMap
Product: GATA transcription factor 9
Method: promoter scan with the factor's binding motif, no further support

Genes with the motif in their promoter (112):
LOC101507366, LOC101509043, LOC101502847, LOC105851251, LOC101497316, LOC101500351, LOC101504359, LOC101500058, LOC105852482, LOC101506180, LOC105851988, LOC101515130, LOC101498639, LOC105851979, LOC101491188, LOC105851815, LOC101505932, LOC101499601, LOC101515695, LOC101510313, LOC101504728, LOC101515472, LOC105851227, LOC101490657, LOC101489282,
LOC101506300, LOC101495260, LOC105853022, LOC101494257, LOC101490578, LOC105852233, LOC101514604, LOC101495676, LOC105852041, LOC105851656, LOC101501553, LOC101514682, LOC101503732, LOC101488570, LOC101490113, TRNAM-CAU, LOC101498282, LOC101493822, LOC105851741, LOC101502137, LOC101500720, LOC101503054, LOC101500677, LOC101506512, LOC105852413,
LOC101510853, LOC101498104, atpI, LOC101513715, LOC101511897, LOC101489517, LOC101507719, LOC105851331, LOC101502544, LOC101490078, LOC105851821, LOC101501453, LOC101492923, LOC101505413, LOC101506479, LOC101511158, LOC101501108, LOC101511804, LOC105852968, LOC105852786, LOC101499355, LOC101505428, LOC101490050, LOC101508289, LOC101501175,
LOC101508842, LOC101503255, LOC101515408, LOC101511044, LOC101504822, LOC101500766, LOC101507278, LOC101492075, LOC101512388, LOC101488578, LOC101504856, LOC101493616, LOC101494096, LOC101504400, LOC105852407, LOC101497221, LOC105852247, TRNAA-UGC, LOC101506600, LOC101513849, LOC101508175, LOC101501877, UGT87E3, LOC101492222, LOC101489538,
LOC101501728, LOC105852200, LOC101490485, TRNAG-UCC, LOC105852944, LOC101500226, LOC105852070, LOC101510385, LOC101512797, LOC105851313, LOC105851602, LOC101502131
